L-phenylalanine biosynthesis in Dyella jiangningensis

Class: Amino-acid biosynthesis. Proteins placed by automatic annotation (unreviewed entries).

Sub-pathway: phenylpyruvate from prephenate
Step 1 of 1: prephenate dehydratase (EC 4.2.1.51); chorismate mutase (EC 5.4.99.5). Genes: CA260_11945 (A0A328P418)
  prephenate + H(+) = 3-phenylpyruvate + CO2 + H2O [RHEA:21648]
  chorismate = prephenate [RHEA:13897]
